Lelliottia_amnigena_S13_bc13_testmultiplegenomes (TheMEMOLab/SalmonMicrobialGenomeAtlas_SMGA): Thiamine metabolism
Organism: Lelliottia amnigena
8 reactions and 6 genes.

- 5-amino-1-(5-phospho-D-ribosyl)imidazole + H2O + NAD+ → 4-Amino-2-methyl-5-phosphomethylpyrimidine + 2 Formate + 3 H+ + NADH in the cytosol. 4-amino-2-methyl-5-phosphomethylpyrimidine synthetase, encoded by Lelliottia_amnigena_S13_bc13__testmultiplegenomes.RAST.CDS.3607.
- 4-Amino-2-methyl-5-phosphomethylpyrimidine + ATP → 2-Methyl-4-amino-5-hydroxymethylpyrimidine diphosphate + ADP in the cytosol. phosphomethylpyrimidine kinase (EC 2.7.4.7), encoded by Lelliottia_amnigena_S13_bc13__testmultiplegenomes.RAST.CDS.401.
- 2-Methyl-4-amino-5-hydroxymethylpyrimidine diphosphate + 4-Methyl-5-(2-phosphoethyl)-thiazole + H+ → Diphosphate + Thiamin monophosphate in the cytosol. thiamine-phosphate diphosphorylase (EC 2.5.1.3), encoded by Lelliottia_amnigena_S13_bc13__testmultiplegenomes.RAST.CDS.3608.
- ATP + Thiamin monophosphate → ADP + Thiamine diphosphate in the cytosol. thiamine-phosphate kinase (EC 2.7.4.16), encoded by Lelliottia_amnigena_S13_bc13__testmultiplegenomes.RAST.CDS.2890.
- 5-amino-1-(5-phospho-D-ribosyl)imidazole + S-Adenosyl-L-methionine → 4-Amino-2-methyl-5-phosphomethylpyrimidine + carbon monoxide + 5-Deoxyadenosine + Formate + 2 H+ + L-methionine in the cytosol. 4-amino-2-methyl-5-phosphomethylpyrimidine synthetase, encoded by Lelliottia_amnigena_S13_bc13__testmultiplegenomes.RAST.CDS.3607.
- 4-Methyl-5-(2-hydroxyethyl)-thiazole + ATP → 4-Methyl-5-(2-phosphoethyl)-thiazole + ADP + H+ in the cytosol. hydroxyethylthiazole kinase (EC 2.7.1.50), encoded by Lelliottia_amnigena_S13_bc13__testmultiplegenomes.RAST.CDS.400.
- 4-Amino-5-hydroxymethyl-2-methylpyrimidine + ATP → 4-Amino-2-methyl-5-phosphomethylpyrimidine + ADP + H+ in the cytosol. hydroxymethylpyrimidine kinase (ATP) (EC 2.7.1.49), encoded by Lelliottia_amnigena_S13_bc13__testmultiplegenomes.RAST.CDS.401.
- ATP + Thiamin → ADP + H+ + Thiamin monophosphate in the cytosol. thiamine kinase (EC 2.7.1.89), encoded by Lelliottia_amnigena_S13_bc13__testmultiplegenomes.RAST.CDS.2064.

Genes: Lelliottia_amnigena_S13_bc13__testmultiplegenomes.RAST.CDS.3607, Lelliottia_amnigena_S13_bc13__testmultiplegenomes.RAST.CDS.400, Lelliottia_amnigena_S13_bc13__testmultiplegenomes.RAST.CDS.401, Lelliottia_amnigena_S13_bc13__testmultiplegenomes.RAST.CDS.2064, Lelliottia_amnigena_S13_bc13__testmultiplegenomes.RAST.CDS.2890, Lelliottia_amnigena_S13_bc13__testmultiplegenomes.RAST.CDS.3608